A KEGG organism pathway
Organism: Erythrobacter aureus (Prokaryotes > Bacteria > Alphaproteobacteria > Erythrobacter)
The steps and any description are KEGG's general ones. This genome's genes are matched to them by orthology.
Only part of this genome's gene assignments is listed here.

[Reactions]
- 5-Fluoromuconolactone => 2-Maleylacetate. 5-Fluoromuconolactone + H2O <=> 2-Maleylacetate + Hydrofluoric acid (R08120, EC 3.1.1.45). Catalysed by carboxymethylenebutenolidase: DVR09_02720.
- 4-Fluoromuconolactone => 2-Maleylacetate. 4-Fluoromuconolactone + H2O <=> 2-Maleylacetate + Hydrofluoric acid (R08121, EC 3.1.1.45). Catalysed by carboxymethylenebutenolidase: DVR09_02720.

This pathway is Fluorobenzoate degradation - Erythrobacter aureus.
KEGG pathway err00364
Class: Metabolism > Xenobiotics biodegradation and metabolism
